methylsalicylate biosynthesis

Organism: Cicer arietinum ICC4958
Source: Carietinum_icc4958Cyc enzyme list, placed on PMN pathways by enzyme name (computationally predicted pathway/genome database)

Reaction steps:
1. S-adenosyl-L-methionine + salicylate => methylsalicylate + S-adenosyl-L-homocysteine (EC 2.1.1.274; RXN-6723)
   enzyme: salicylate 1-O-methyltransferase, encoded by Ca_05623, Ca_20718, Ca_04369

Genes (3): Ca_05623, Ca_20718, Ca_04369

Identifier: PWY18C3-22
Pathway class: Salicylate Biosynthesis
Linked pathways: methylsalicylate -> methylsalicylate degradation -> phenylpropanoid volatiles glycoconjugation (tomato); salicylate -> salicylate biosynthesis II
Expected taxonomic range: Magnoliopsida
Expected taxonomic range: Magnoliopsida
References: PMID 9881368, 24692651, 23955880, 26197563, 16222805, 11960742, 20462477, 23383981, 12921438, 8880210, 17810266, 15283665, 17904410, 17916738, 17916698, 19131332, 21311035, 20070566, 20059742

Summary (from the reference record of this pathway):
The organic volatile methylsalicylate is one of the more than 400 identified volatile organic compounds (VOCs) in plants detected so far [PMID 9881368] which play important roles in defining taste and aroma in fruits such as tomato [PMID 24692651]. But VOCs also represent compounds involved in plant defense through luring predators to plants preyed on by pests [PMID 23955880, 26197563, 16222805] and reproductive biology by attracting pollinators [PMID 11960742, 20462477, 23383981, 12921438]. Although hundreds of VOCs have been found in tomato, methylsalicylate belongs to the few aroma and flavor forming volatile compounds which are above the range of olfactory threshold perceivable by humans. Methylsalicylate is the principal compound (98%) found in essential oil of the perennial plant wintergreen (Gaultheria procumbens) and has been frequently used as food and medicinal additive claimed to have contributed to a drop in cardiovascular mortality in the United States. On the other side, methylsalicylate has also been under investigation because of potential poisoning effects on humans [PMID 8880210]. The catalyzing enzyme, i.e. salicylate 1-O-methyltransferase has been first characterized from Clarkia breweri which is also a member of a new methyltransferase family referred to as SABATH. Salicylate is known as an hormone that is involved in systemic disease resistant in plants, also referred to as systemic acquired resistance (SAR) [PMID 17810266, 15283665, 17904410] but growing evidence points to methylsalicylate as the transmitted signal [PMID 17916738, 17916698, 19131332, 21311035]. However, in order to initiate SAR methylsalicylate must be converted back to salicylate at the target location because in many cases O-methylester of plant hormones have been shown to be ineffective (see methylsalicylate degradation). In tomato, a cDNA encoding a salicylate O-methyltransferase (SAMT1) has been identified, cloned and expressed in E. coli and subsequently subjected to biochemical assays to determine catalytic properties of the enzyme [PMID 20070566]. It could be demonstrated that the SAMT1 encoded protein was very specific for salicylate forming methylsalicylate, hence acting as a salicylate 1-O-methyltransferase. This finding was confirmed by in vivo experiments with sense and antisense transgenic plants either producing significantly more methylsalicylate than control plants or significantly less of the methylsalicylate product [PMID 20070566]. In addition, silencing SAMT1 resulted in a higher infection rate by spider mites (Tetranychus urticae) in tomato because this plant pest became virtually undetectable for their predators. The switching-off of SAMT1 also made tomato plants more prone towards the root fungus Fusarium oxysporum indicating that SAMT1 and its encoded enzyme is able to interfere with direct and indirect plant defense reactions [PMID 20059742].
